protein > assembly and cofactor ligation;misc > rhodanese;amino acid metabolism > degradation > serine-glycine-cysteine group > cysteine
Chlamydomonas reinhardtii, MapMan bin assignment (MapMan 3, JGI v5.5)

Parent bin: protein > assembly and cofactor ligation;misc > rhodanese;amino acid metabolism > degradation > serine-glycine-cysteine group

Genes assigned to this bin (1):
- CHLRE_13g607050v5 (uncharacterized protein)
